A KEGG organism pathway
Organism: Hirundo rustica (Barn swallow) (Eukaryotes > Animals > Birds > Passeriformes)
Projected from a reference pathway through KEGG orthologs, so not all of it need apply to this organism.

Genes:
- 120747641: spectrin beta, non-erythrocytic 2 [K23932]
- ZYX (120747737): zyxin isoform X1 [K06273]
- COL9A2 (120747997): collagen alpha-2(IX) chain [K08131]
- ITGA3 (120748082): LOW QUALITY PROTEIN: integrin alpha-3 [K06482]
- 120748083: plectin [K10388]
- TMOD4 (120748165): tropomodulin-4 isoform X1 [K10370]
- MYH15 (120748426): myosin-15 [K24220]
- DIAPH3 (120748568): protein diaphanous homolog 3 isoform X1 [K05745]
- ITGA9 (120748889): integrin alpha-9 isoform X1 [K06585]
- SGCG (120748908): gamma-sarcoglycan [K12564]
- ITGB1 (120749084): integrin beta-1 isoform X1 [K05719]
- FHL2 (120749150): four and a half LIM domains protein 2 isoform X1 [K14380]
- ATP1A1 (120749246): sodium/potassium-transporting ATPase subunit alpha-1 [K01539; EC 7.2.2.13]
- ENO2 (120749273): gamma-enolase [K01689; EC 4.2.1.11]
- DSP (120749578): desmoplakin isoform X1 [K10381]
- LAMA1 (120749615): laminin subunit alpha-1 isoform X1 [K05637]
- DTNA (120749639): dystrobrevin alpha isoform X11 [K26998]
- SPTBN1 (120749790): spectrin beta chain, non-erythrocytic 1 [K06115]
- XIRP1 (120749799): xin actin-binding repeat-containing protein 1 [K27381]
- MYOM2 (120749809): myomesin-2 isoform X2 [K24495]
- COL9A1 (120750195): collagen alpha-1(IX) chain isoform X2 [K08131]
- DAAM2 (120750229): disheveled-associated activator of morphogenesis 2 isoform X1 [K04512]
- NID1 (120750350): nidogen-1 [K06826]
- SYNE1 (120750364): nesprin-1 isoform X1 [K19326]
- LBR (120750579): delta(14)-sterol reductase LBR isoform X1 [K19532; EC 1.3.1.70]
- FMN2 (120750711): formin-2 isoform X1 [K02184]
- THBS2 (120750745): thrombospondin-2 [K04659]
- TRIM54 (120750880): tripartite motif-containing protein 54 [K10653]
- ACTN2 (120751023): alpha-actinin-2 [K21073]
- SDC1 (120751108): syndecan-1 [K06257]
- LAMA2 (120751179): laminin subunit alpha-2 isoform X1 [K05637]
- ACTA1 (120751321): actin, alpha skeletal muscle [K10354]
- SUN2 (120751414): SUN domain-containing protein 2 [K19347]
- FLNC (120751444): filamin-C isoform X1 [K27393]
- MYBPC1 (120751540): myosin-binding protein C, slow-type isoform X1 [K12557]
- LMOD2 (120751630): leiomodin-2 [K22030]
- FBLN1 (120751685): fibulin-1 isoform X1 [K17307]
- CAPZA2 (120751708): F-actin-capping protein subunit alpha-2 isoform X1 [K10364]
- ITGB8 (120751760): integrin beta-8 [K06591]
- DCN (120751795): decorin [K04660]
- SSPN (120751978): sarcospan [K22194]
- PKP2 (120752098): plakophilin-2 [K12642]
- MYH9 (120752177): myosin-9 [K10352]
- CSRP2 (120752220): cysteine and glycine-rich protein 2 [K09377]
- ANK2 (120752507): ankyrin-2 isoform X2 [K09255]
- SNTB1 (120752529): beta-1-syntrophin [K24064]
- PDLIM3 (120752698): PDZ and LIM domain protein 3 isoform X1 [K23353]
- PDLIM5 (120752829): PDZ and LIM domain protein 5 isoform X2 [K19867]
- SGCB (120752856): beta-sarcoglycan [K12566]
- SGCZ (120753334): zeta-sarcoglycan isoform X1 [K27062]
- SYNPO2 (120753365): synaptopodin-2 [K24066]
- TNNT3 (120753668): troponin T, fast skeletal muscle isoform X5 [K12046]
- AMPD3 (120753703): AMP deaminase 3 isoform X1 [K01490; EC 3.5.4.6]
- SYNE3 (120753854): nesprin-3 isoform X1 [K21761]
- SPTBN5 (120753911): spectrin beta chain, non-erythrocytic 5 [K06115]
- CAPN3 (120753965): calpain-3 isoform X1 [K08573; EC 3.4.22.54]
- SYNE2 (120753989): nesprin-2 isoform X1 [K19346]
- DAAM1 (120754010): disheveled-associated activator of morphogenesis 1 isoform X1 [K04512]
- THBS1 (120754021): thrombospondin-1 [K16857]
- TNNI2 (120754085): troponin I, fast skeletal muscle [K12043]
- 120754147: inverted formin-2 [K23958]
- 120754180: inverted formin-2 [K23958]
- SGCE (120754214): epsilon-sarcoglycan isoform X1 [K27061]
- MYOM1 (120754416): myomesin-1 isoform X4 [K24495]
- CSRP3 (120754433): cysteine and glycine-rich protein 3 [K09377]
- ACTC1 (120754567): actin, alpha cardiac muscle 1 [K12314]
- MYBPC3 (120754622): myosin-binding protein C, cardiac-type [K12568]
- NID2 (120754724): nidogen-2 isoform X1 [K06826]
- TTN (120754918): LOW QUALITY PROTEIN: titin [K12567; EC 2.7.11.1]
- ITGA6 (120754919): integrin alpha-6 isoform X1 [K06485]
- COL3A1 (120754934): collagen alpha-1(III) chain [K19720]
- ITGAV (120754943): integrin alpha-V [K06487]
- ITGA4 (120754962): integrin alpha-4 [K06483]
- FMNL2 (120754976): formin-like protein 2 isoform X1 [K23957]
- COL5A2 (120754982): collagen alpha-2(V) chain isoform X2 [K19721]
- ITGB6 (120754992): integrin beta-6 [K06589]
- MYL1 (120754995): myosin light chain 1/3, skeletal muscle isoform isoform X1 [K05738]
- COL6A2 (120754998): collagen alpha-2(VI) chain isoform X1 [K06238]
- ITGB5 (120755010): integrin beta-5 [K06588]
- COL6A1 (120755061): collagen alpha-1(VI) chain [K06238]
- COL6A3 (120755124): collagen alpha-3(VI) chain isoform X1 [K06238]
- DES (120755156): desmin [K07610]
- FN1 (120755371): fibronectin isoform X1 [K05717]
- NEB (120755493): nebulin isoform X1 [K18267]
- VCL (120755582): vinculin isoform X1 [K05700]
- C8H10orf71 (120755593): cardiac-enriched FHL2-interacting protein [K28413]
- NRAP (120755596): nebulin-related-anchoring protein [K24421]
- LDB3 (120755648): LIM domain-binding protein 3 isoform X1 [K19867]
- PDLIM1 (120755669): PDZ and LIM domain protein 1 [K23353]
- MYPN (120755708): myopalladin [K22028]
- ANKRD2 (120755866): ankyrin repeat domain-containing protein 2 isoform X1 [K21434]
- 120755972: desmocollin-1 [K07601]
- ANKRD1 (120756038): ankyrin repeat domain-containing protein 1 [K21433]
- SDC2 (120756122): syndecan-2 [K16336]
- ANK3 (120756167): ankyrin-3 isoform X7 [K09259]
- MYOZ1 (120756174): myozenin-1 isoform X1 [K26050]
- COL11A1 (120756338): collagen alpha-1(XI) chain isoform X1 [K19721]
- COL24A1 (120756698): collagen alpha-1(XXIV) chain [K19721]
- ATP1B3 (120756925): sodium/potassium-transporting ATPase subunit beta-3 isoform X1 [K01540]
- COL4A4 (120757321): collagen alpha-4(IV) chain isoform X3 [K06237]
- COL4A3 (120757322): collagen alpha-3(IV) chain [K06237]
- 120757592: myosin heavy chain 6/7 [K17751]
- 120757601: myosin heavy chain 6/7 [K17751]
- SNTB2 (120757672): beta-2-syntrophin isoform X1 [K24064]
- TMEM43 (120758086): transmembrane protein 43 [K27488]
- NEBL (120758158): nebulette isoform X3 [K25865]
- DAG1 (120758237): dystroglycan 1 [K06265]
- LMOD3 (120758241): leiomodin-3 [K22030]
- TNNC1 (120758318): troponin C, slow skeletal and cardiac muscles [K05865]
- 120758534: actin, cytoplasmic type 5 [K05692]
- TLN2 (120758562): talin-2 isoform X1 [K06271]
- FBN1 (120758569): fibrillin-1 isoform X1 [K06825]
- TPM1 (120758635): tropomyosin alpha-1 chain isoform X1 [K10373]
- VIM (120758893): vimentin [K07606]
- 120758917: tropomodulin [K10370]
- 120758918: tropomodulin [K10370]
- 120758943: lamin B [K07611]
- ITGA11 (120758953): integrin alpha-11 [K06587]
- OBSCN (120758992): obscurin isoform X1 [K17531; EC 2.7.11.1]
- MYOT (120759040): myotilin isoform X1 [K19875]
- PDLIM7 (120759053): PDZ and LIM domain protein 7 isoform X5 [K19867]
- SGCD (120759103): delta-sarcoglycan isoform X1 [K12563]
- MYOZ3 (120759237): myozenin-3 isoform X2 [K26050]
- PDLIM4 (120759316): PDZ and LIM domain protein 4 isoform X1 [K23353]
- ACTB (120759701): actin, cytoplasmic 1 [K05692]
- MYH11 (120759740): myosin-11 isoform X1 [K10352]
- ITGA8 (120759826): integrin alpha-8 [K06584]
- SUN1 (120759883): SUN domain-containing protein 1 isoform X1 [K19347]
- MYH7B (120760071): myosin-7B [K24220]
- MYL9 (120760134): myosin regulatory light polypeptide 9 [K12755]
- SNTA1 (120760212): alpha-1-syntrophin [K24063]
- SDC4 (120760227): syndecan-4 isoform X1 [K16338]
- COL9A3 (120760260): collagen alpha-3(IX) chain [K08131]
- TNNC2 (120760297): troponin C, skeletal muscle [K12042]
- MYL2 (120760725): myosin regulatory light chain 2, ventricular/cardiac muscle isoform [K10351]
- 120760779: myosin heavy chain 1/2/3/4/8/13/7B/15 [K24220]
- 120760780: myosin heavy chain 1/2/3/4/8/13/7B/15 [K24220]
- 120760781: myosin heavy chain 1/2/3/4/8/13/7B/15 [K24220]
- ACTG1 (120760819): actin, cytoplasmic 2 [K05692]
- MYL3 (120760922): myosin light chain 3 [K12749]
- ITGB4 (120760928): integrin beta-4 isoform X1 [K06525]
- MYH10 (120760999): myosin-10 isoform X1 [K10352]
- 120761116: myosin heavy chain 1/2/3/4/8/13/7B/15 [K24220]
- ELN (120761489): elastin isoform X1 [K14211]
- COL5A1 (120761600): collagen alpha-1(V) chain isoform X1 [K19721]
- COL27A1 (120761647): collagen alpha-1(XXVII) chain [K19721]
- 120761856: collagen alpha-1(I) chain-like [K19721]
- SPTAN1 (120761915): spectrin alpha chain, non-erythrocytic 1 isoform X1 [K06114]
- COL4A5 (120761951): collagen alpha-5(IV) chain [K06237]
- COL4A6 (120761953): collagen alpha-6(IV) chain isoform X1 [K06237]
- TRIM55 (120762118): tripartite motif-containing protein 55 isoform X1 [K10654]
- HSPG2 (120762210): basement membrane-specific heparan sulfate proteoglycan core protein isoform X2 [K06255]
- CAPZB (120762225): F-actin-capping protein subunit beta isoform X1 [K10365]
- AGRN (120762248): agrin [K06254]
- ENO1 (120762387): alpha-enolase [K01689; EC 4.2.1.11]
- CAPZA1 (120762687): F-actin-capping protein subunit alpha-1 [K10364]
- COL1A2 (120762707): collagen alpha-2(I) chain [K06236]
- TNNT2 (120762725): troponin T, cardiac muscle [K12045]
- CSRP1 (120762741): cysteine and glycine-rich protein 1 [K09377]
- TNNI1 (120762781): LOW QUALITY PROTEIN: troponin I, slow skeletal muscle [K10371]
- MYBPH (120762829): myosin-binding protein H [K24494]
- AMPD2 (120762840): AMP deaminase 2 isoform X1 [K01490; EC 3.5.4.6]
- LMOD1 (120762885): leiomodin-1 isoform X1 [K22030]
- AMPD1 (120762931): AMP deaminase 1 isoform X1 [K01490; EC 3.5.4.6]
- MYOM3 (120763065): myomesin-3 [K24495]
- SDC3 (120763088): syndecan-3 isoform X1 [K16337]
- TRIM63 (120763140): LOW QUALITY PROTEIN: E3 ubiquitin-protein ligase TRIM63 [K10655; EC 2.3.2.27]
- FHL3 (120763185): four and a half LIM domains protein 3 isoform X1 [K24414]
- LMNB2 (120763281): lamin-B2 [K07611]
- COMP (120763296): cartilage oligomeric matrix protein [K04659]
- 120763302: fibrillin-2 [K23342]
- TPM4 (120763331): tropomyosin alpha-4 chain isoform X2 [K10375]
- DSG2 (120763351): desmoglein-2 isoform X1 [K07597]
- ITGA2B (120763589): integrin alpha-IIb [K06476]
- FMNL1 (120763590): LOW QUALITY PROTEIN: formin-like protein 1 [K23957]
- 120763692: myosin light chain 4 [K12750]
- TCAP (120763827): telethonin [K19879]
- JUP (120763835): junction plakoglobin [K10056]
- ITGB3 (120763837): integrin beta-3 isoform X1 [K06493]
- PDLIM2 (120764014): PDZ and LIM domain protein 2 [K23353]
- ACTG2 (120764025): actin, gamma-enteric smooth muscle [K12315]
- 120764269: tropomyosin 3 [K09290]
- THBS3 (120764283): thrombospondin-3 [K04659]
- LMNA (120764318): lamin [K12641]
- ITGA7 (120764404): integrin alpha-7 isoform X2 [K06583]
- FMNL3 (120764513): formin-like protein 3 [K23957]
- DMD (120764677): dystrophin isoform X1 [K10366]
- DIAPH2 (120764822): protein diaphanous homolog 2 isoform X1 [K05741]
- COL4A2 (120764857): collagen alpha-2(IV) chain [K06237]
- COL4A1 (120764865): collagen alpha-1(IV) chain [K06237]
- FHL1 (120765040): four and a half LIM domains protein 1 isoform X1 [K14365]
- TLN1 (120765052): talin-1 isoform X1 [K06271]
- LMNB1 (120765061): lamin-B1 [K07611]
- ATP1B4 (120765106): protein ATP1B4 [K01540]
- THBS4 (120765191): thrombospondin-4 [K04659]
- ITGA1 (120765242): integrin alpha-1 [K06480]
- ITGA2 (120765354): integrin alpha-2 [K06481]
- FBN2 (120765579): fibrillin-2 isoform X1 [K23342]
- VCAN (120765747): versican core protein [K06793]
- TMOD1 (120765930): tropomodulin-1 isoform X1 [K10370]
- ATP1B1 (120765942): sodium/potassium-transporting ATPase subunit beta-1 [K01540]
- TPM2 (120765987): tropomyosin beta chain isoform X1 [K10374]

The pathway described above: Cytoskeleton in muscle cells - Hirundo rustica (Barn swallow)
KEGG pathway hrt04820
Class: Cellular Processes > Cell motility

Related pathways:
- ECM-receptor interaction; Motor proteins
